Organism: Solanum lycopersicum
Source: MapMan bin assignment (MapMan store resource 539)

Genes assigned to this bin (3):
- LOC101244402 (UBX domain-containing protein)
- LOC101254474 (plant UBX domain-containing protein 7)
- Solyc08g082050

MapMan bin: Protein homeostasis > autophagy > phagophore expansion > ATG8-binding cargo receptor activities > cargo receptor protein (PUX7/8/9/13)
Identifier: 19.3.3.1.4
Parent bin: Protein homeostasis > autophagy > phagophore expansion > ATG8-binding cargo receptor activities
